Organism: Halomonas cerina. Proteins placed by automatic annotation (unreviewed entries).

Sub-pathway: FMN from riboflavin (ATP route)
Step 1 of 1: riboflavin kinase (EC 2.7.1.26); FAD synthase (EC 2.7.7.2). Genes: FHR94_002942 (A0A839VG88)
  riboflavin + ATP = FMN + ADP + H(+) [RHEA:14357]
  FMN + ATP + H(+) = FAD + diphosphate [RHEA:17237]

Pathway: FMN biosynthesis (cofactor biosynthesis) in Halomonas cerina.
